One subsystem of 187982.4 (emmamglass/ProbioticsAndWomensHealth), a genome-scale metabolic model of Amycolatopsis palatopharyngis: 6 reactions and 6 genes.
The model file names no subsystems; reactions are grouped by the subsystem or pathway that their identifiers have in BiGG, VMH, KEGG or MetaCyc, so a group may be only a fragment of its pathway.
Identifiers like ams:AMIS_50580 are KEGG genes, often of other species, which seem to stand in for this genome's matching genes.

reaction | equation | compartment | EC | gene rule | PMID
rxn04290 | dTDP-4-oxo-6-deoxy-D-glucose -> dTDP 1-ester with (6R)-5,6-dihydro-4-hydroxy-6-methyl-5-oxo-2H-pyran + H2O | cytosol | 4.2.1.- | ams:AMIS_50580 | -
rxn06929 | dTDP-4-oxo-6-deoxy-D-glucose -> dTDP-3,4-dioxo-2,6-dideoxy-D-glucose + H2O | cytosol | 4.2.1.-, 4.2.1.159 | ams:AMIS_50580 | -
rxn04295 | dTDP-4-oxo-2,6-dideoxy-D-allose <-> dTDP-4-oxo-2,6-dideoxy-L-mannose | cytosol | - | ag:AAG13911 or amq:AMETH_5764 | -
Dtdp-3-Amino-3,4,6-Trideoxy-D-Glucose:2-Oxoglutarate Aminotransferase | dTDP-3-oxo-4,6-dideoxy-D-glucose + L-Glutamate <-> dTDP-3-amino-3,4,6-trideoxy-D-glucose + 2-Oxoglutarate | cytosol | 2.6.1.- | ams:AMIS_50590 | -
Dtdp-L-Mycarose:Nadp+ 4-Oxidoreductase | dTDP-3-methyl-4-oxo-2,6-dideoxy-L-glucose + NADPH + H+ <-> dTDP-L-mycarose + NADP | cytosol | 1.1.1.- | sen:SACE_0720 | -
S-Adenosyl-L-Methionine:Dtdp-3-Amino-3,4,6-Trideoxy-Alpha-D-Glucopyranose 3-N,N-Dimethyltransferase | dTDP-3-amino-3,4,6-trideoxy-alpha-D-glucose + 2 S-Adenosyl-L-methionine -> dTDP-alpha-D-desosamine + 2 S-Adenosyl-homocysteine + 2 H+ | cytosol | 2.1.1.234 | ams:AMIS_50600 | -

Subsystem: Polyketide sugar unit biosynthesis